MapMan bin: Amino acid metabolism > biosynthesis > aspartate family > aspartate-derived amino acids > methionine > L-homocysteine S-methyltransferase activities > methyl-tetrahydrofolate-dependent methionine synthase
Species: Sorghum bicolor
Database: MapMan bin assignment (PLAZA 5.0)
Identifier: 4.1.2.2.6.2.1
Parent bin: Amino acid metabolism > biosynthesis > aspartate family > aspartate-derived amino acids > methionine > L-homocysteine S-methyltransferase activities

Genes assigned to this bin (2):
- LOC110429673 (5-methyltetrahydropteroyltriglutamate--homocysteine methyltransferase 1)
- LOC110431907 (5-methyltetrahydropteroyltriglutamate--homocysteine methyltransferase 1)
